Organism: Wielerella bovis 08LB461, genome GCF_022354425.1 (Betaproteobacteria); 3 of 4 orthologous groups of one pathway present.

- SerC, Phosphoserine aminotransferase (COG1932; EC 2.6.1.52): MIS33_RS04690 (WP_249446496.1, 365 aa)
  (1) O-phospho-L-serine + 2-oxoglutarate = 3-phosphooxypyruvate + L-glutamate. (2) 4-(phosphooxy)-L-threonine + 2-oxoglutarate = (R)-3-hydroxy-2-oxo-4-phosphooxybutanoate + L-glutamate
- SerB, Phosphoserine phosphatase (COG0560; EC 3.1.3.3): MIS33_RS06915 (WP_249447637.1, 279 aa), MIS33_RS09725 (WP_249442343.1, 222 aa), MIS33_RS11040 (WP_249446862.1, 211 aa)
  (1) O-phospho-L-serine + H2O = L-serine + phosphate. (2) O-phospho-D-serine + H2O = D-serine + phosphate
- GlyA, Glycine/serine hydroxymethyltransferase (COG0112; EC 2.1.2.1): MIS33_RS03640 (WP_249451572.1, 416 aa)
  (6R)-5,10-methylene-5,6,7,8-tetrahydrofolate + glycine + H2O = (6S)-5,6,7,8-tetrahydrofolate + L-serine
Not found in this genome: SerA (COG0111)

Pathway or system: Serine biosynthesis.
